Organism: Oryza sativa japonica Nipponbare
Source: RiceCyc 3.0 (computationally predicted pathway/genome database)

Steps:
1. liquiritigenin + NADPH + O2 => 6,7,4'-trihydroxyflavanone + NADP+ + H2O (EC 1.14.14)
   no enzyme is linked to this step in the database
2. 6,7,4'-trihydroxyflavanone + NADPH + O2 => 2,6,7,4'-tetrahydroxyisoflavanone + NADP+ + H2O (EC 1.14.13.-)
   no enzyme is linked to this step in the database
3. 2,6,7,4'-tetrahydroxyisoflavanone => 6,7,4'-trihydroxyisoflavone + H2O (EC 4.2.1.-)
   enzyme: 2-Hydroxyisoflavanone dehydratase, putative, encoded by LOC_Os07g34170.1 (LOC_OS07G34170.1)

Genes (1): LOC_Os07g34170.1

Pathway name: 6,7,4'-trihydroxyisoflavone biosynthesis

Identifier: PWY-5061
Pathway class: Isoflavonoids
Expected taxonomic range: Fabaceae
Evidence: computational
